AHYPO_005651 targets
Amaranthus hypochondriacus, PlantRegMap

Method: promoter scan with the factor's binding motif, no further support

Genes with the motif in their promoter (321):
AHYPO_000012, AHYPO_000055, AHYPO_000104, AHYPO_000117, AHYPO_000118, AHYPO_000129, AHYPO_000153, AHYPO_000154, AHYPO_000327, AHYPO_000437, AHYPO_000640, AHYPO_000786, AHYPO_000824, AHYPO_000917, AHYPO_001049, AHYPO_001062, AHYPO_001068, AHYPO_001115, AHYPO_001135, AHYPO_001165, AHYPO_001188, AHYPO_001195, AHYPO_001252, AHYPO_001351, AHYPO_001407,
AHYPO_001438, AHYPO_001596, AHYPO_001628, AHYPO_001852, AHYPO_002290, AHYPO_002296, AHYPO_002360, AHYPO_002365, AHYPO_002400, AHYPO_002597, AHYPO_002655, AHYPO_002687, AHYPO_002720, AHYPO_002819, AHYPO_002838, AHYPO_002878, AHYPO_003222, AHYPO_003295, AHYPO_003356, AHYPO_003374, AHYPO_003421, AHYPO_003513, AHYPO_003634, AHYPO_003656, AHYPO_003837,
AHYPO_003921, AHYPO_004065, AHYPO_004089, AHYPO_004255, AHYPO_004379, AHYPO_004468, AHYPO_004636, AHYPO_004881, AHYPO_004949, AHYPO_005044, AHYPO_005090, AHYPO_005315, AHYPO_005327, AHYPO_005620, AHYPO_005753, AHYPO_005847, AHYPO_006119, AHYPO_006132, AHYPO_006143, AHYPO_006148, AHYPO_006205, AHYPO_006345, AHYPO_006348, AHYPO_006372, AHYPO_006418,
AHYPO_006442, AHYPO_006541, AHYPO_006601, AHYPO_006654, AHYPO_006709, AHYPO_006741, AHYPO_006753, AHYPO_006784, AHYPO_006808, AHYPO_006886, AHYPO_006903, AHYPO_007006, AHYPO_007008, AHYPO_007027, AHYPO_007102, AHYPO_007123, AHYPO_007214, AHYPO_007383, AHYPO_007457, AHYPO_007480, AHYPO_007563, AHYPO_007566, AHYPO_007588, AHYPO_007634, AHYPO_007782,
AHYPO_007796, AHYPO_008070, AHYPO_008166, AHYPO_008501, AHYPO_008552, AHYPO_008767, AHYPO_008779, AHYPO_008780, AHYPO_008830, AHYPO_008899, AHYPO_008927, AHYPO_008977, AHYPO_008987, AHYPO_009083, AHYPO_009101, AHYPO_009106, AHYPO_009166, AHYPO_009172, AHYPO_009335, AHYPO_009428, AHYPO_009505, AHYPO_009623, AHYPO_009643, AHYPO_009650, AHYPO_009716,
AHYPO_009949, AHYPO_010003, AHYPO_010017, AHYPO_010170, AHYPO_010235, AHYPO_010500, AHYPO_010504, AHYPO_010511, AHYPO_010516, AHYPO_010551, AHYPO_010594, AHYPO_010680, AHYPO_010740, AHYPO_011058, AHYPO_011119, AHYPO_011126, AHYPO_011138, AHYPO_011180, AHYPO_011245, AHYPO_011347, AHYPO_011365, AHYPO_011393, AHYPO_011465, AHYPO_011519, AHYPO_011523,
AHYPO_011537, AHYPO_011552, AHYPO_011750, AHYPO_011828, AHYPO_011868, AHYPO_011975, AHYPO_012013, AHYPO_012030, AHYPO_012031, AHYPO_012035, AHYPO_012039, AHYPO_012096, AHYPO_012146, AHYPO_012170, AHYPO_012307, AHYPO_012310, AHYPO_012411, AHYPO_012438, AHYPO_012490, AHYPO_012519, AHYPO_012559, AHYPO_012655, AHYPO_012693, AHYPO_012702, AHYPO_012819,
AHYPO_012873, AHYPO_012918, AHYPO_013045, AHYPO_013153, AHYPO_013381, AHYPO_013538, AHYPO_013557, AHYPO_013614, AHYPO_013758, AHYPO_013789, AHYPO_013793, AHYPO_013805, AHYPO_013840, AHYPO_013875, AHYPO_013880, AHYPO_013908, AHYPO_013926, AHYPO_014010, AHYPO_014023, AHYPO_014030, AHYPO_014042, AHYPO_014071, AHYPO_014207, AHYPO_014329, AHYPO_014361,
AHYPO_014412, AHYPO_014553, AHYPO_014573, AHYPO_014626, AHYPO_014704, AHYPO_014706, AHYPO_014740, AHYPO_014800, AHYPO_014864, AHYPO_014999, AHYPO_015145, AHYPO_015206, AHYPO_015486, AHYPO_015517, AHYPO_015544, AHYPO_015590, AHYPO_015617, AHYPO_015648, AHYPO_015749, AHYPO_015810, AHYPO_015826, AHYPO_015911, AHYPO_015913, AHYPO_015942, AHYPO_016014,
AHYPO_016125, AHYPO_016171, AHYPO_016227, AHYPO_016251, AHYPO_016274, AHYPO_016283, AHYPO_016434, AHYPO_016449, AHYPO_016477, AHYPO_016563, AHYPO_016662, AHYPO_016994, AHYPO_017015, AHYPO_017171, AHYPO_017186, AHYPO_017188, AHYPO_017318, AHYPO_017463, AHYPO_017558, AHYPO_017669, AHYPO_017764, AHYPO_017771, AHYPO_017784, AHYPO_017952, AHYPO_018009,
AHYPO_018023, AHYPO_018038, AHYPO_018139, AHYPO_018171, AHYPO_018219, AHYPO_018354, AHYPO_018435, AHYPO_018523, AHYPO_018591, AHYPO_018595, AHYPO_018622, AHYPO_018767, AHYPO_018783, AHYPO_018788, AHYPO_018915, AHYPO_018940, AHYPO_019024, AHYPO_019040, AHYPO_019073, AHYPO_019496, AHYPO_019656, AHYPO_019686, AHYPO_019736, AHYPO_019753, AHYPO_019768,
AHYPO_019808, AHYPO_019813, AHYPO_020044, AHYPO_020073, AHYPO_020106, AHYPO_020166, AHYPO_020179, AHYPO_020199, AHYPO_020227, AHYPO_020241, AHYPO_020325, AHYPO_020346, AHYPO_020441, AHYPO_020467, AHYPO_020588, AHYPO_020696, AHYPO_020887, AHYPO_020901, AHYPO_020950, AHYPO_021164, AHYPO_021185, AHYPO_021253, AHYPO_021266, AHYPO_021311, AHYPO_021346,
AHYPO_021424, AHYPO_021496, AHYPO_021558, AHYPO_021599, AHYPO_021661, AHYPO_021716, AHYPO_022218, AHYPO_022239, AHYPO_022251, AHYPO_022281, AHYPO_022355, AHYPO_022436, AHYPO_022565, AHYPO_022569, AHYPO_022648, AHYPO_022665, AHYPO_022871, AHYPO_022919, AHYPO_022932, AHYPO_022933, AHYPO_022943
